# Histidine metabolism - Chromobacterium haemolyticum
KEGG pathway chae00340
Organism: Chromobacterium haemolyticum (Prokaryotes > Bacteria > Betaproteobacteria > Chromobacterium)
Projected from a reference pathway through KEGG orthologs, so not all of it need apply to this organism.
Class: Metabolism > Amino acid metabolism

Histidine biosynthesis, PRPP => histidine (module M00026, complete in this genome):
1) 5-Phospho-alpha-D-ribose 1-diphosphate <=> 1-(5-Phospho-D-ribosyl)-ATP. 1-(5-Phospho-D-ribosyl)-ATP + Diphosphate <=> ATP + 5-Phospho-alpha-D-ribose 1-diphosphate (R01071, EC 2.4.2.17). Catalysed by ATP phosphoribosyltransferase: hisG (CH06BL_43620); ATP phosphoribosyltransferase regulatory subunit: hisZ (CH06BL_33270).
2) 1-(5-Phospho-D-ribosyl)-ATP => Phosphoribosyl-AMP. 1-(5-Phospho-D-ribosyl)-ATP + H2O <=> Phosphoribosyl-AMP + Diphosphate (R04035, EC 3.6.1.31). Catalysed by phosphoribosyl-ATP pyrophosphohydrolase: hisE (CH06BL_43530).
3) Phosphoribosyl-AMP => 5-(5-Phospho-D-ribosylaminoformimino)-1-(5-phosphoribosyl)-imidazole-4-carboxamide. Phosphoribosyl-AMP + H2O <=> 5-(5-Phospho-D-ribosylaminoformimino)-1-(5-phosphoribosyl)-imidazole-4-carboxamide (R04037, EC 3.5.4.19). Catalysed by phosphoribosyl-AMP cyclohydrolase: hisI (CH06BL_43540).
4) 5-(5-Phospho-D-ribosylaminoformimino)-1-(5-phosphoribosyl)-imidazole-4-carboxamide <=> N-(5'-Phospho-D-1'-ribulosylformimino)-5-amino-1-(5''-phospho-D-ribosyl)-4-imidazolecarboxamide (R04640, EC 5.3.1.16). Catalysed by phosphoribosylformimino-5-aminoimidazole carboxamide ribotide isomerase: hisA (CH06BL_43560).
5) N-(5'-Phospho-D-1'-ribulosylformimino)-5-amino-1-(5''-phospho-D-ribosyl)-4-imidazolecarboxamide => D-erythro-1-(Imidazol-4-yl)glycerol 3-phosphate. N-(5'-Phospho-D-1'-ribulosylformimino)-5-amino-1-(5''-phospho-D-ribosyl)-4-imidazolecarboxamide + L-Glutamine <=> D-erythro-1-(Imidazol-4-yl)glycerol 3-phosphate + 1-(5'-Phosphoribosyl)-5-amino-4-imidazolecarboxamide + L-Glutamate (R04558, EC 4.3.2.10). Catalysed by imidazole glycerol-phosphate synthase subunit HisF: hisF (CH06BL_43550); imidazole glycerol-phosphate synthase subunit HisH: hisH (CH06BL_43570).
6) D-erythro-1-(Imidazol-4-yl)glycerol 3-phosphate => 3-(Imidazol-4-yl)-2-oxopropyl phosphate. D-erythro-1-(Imidazol-4-yl)glycerol 3-phosphate <=> 3-(Imidazol-4-yl)-2-oxopropyl phosphate + H2O (R03457, EC 4.2.1.19). Catalysed by imidazoleglycerol-phosphate dehydratase: CH06BL_43580.
7) 3-(Imidazol-4-yl)-2-oxopropyl phosphate <=> L-Histidinol phosphate. L-Histidinol phosphate + 2-Oxoglutarate <=> 3-(Imidazol-4-yl)-2-oxopropyl phosphate + L-Glutamate (R03243, EC 2.6.1.9). Catalysed by histidinol-phosphate aminotransferase: hisC (CH06BL_43590), CH06BL_45220.
8) L-Histidinol phosphate => L-Histidinol. Reaction R03013. No gene is listed for this step.
9) L-Histidinol => L-Histidinal. L-Histidinol + NAD+ <=> L-Histidinal + NADH + H+ (R03012, EC 1.1.1.23). Catalysed by histidinol dehydrogenase: hisD (CH06BL_43610).
10) L-Histidinal => L-Histidine. L-Histidinal + H2O + NAD+ <=> L-Histidine + NADH + H+ (R01163, EC 1.1.1.23). Catalysed by histidinol dehydrogenase: hisD.

Histidine degradation, histidine => N-formiminoglutamate => glutamate (module M00045, complete in this genome):
1) L-Histidine => Urocanate. L-Histidine <=> Urocanate + Ammonia (R01168, EC 4.3.1.3). Catalysed by histidine ammonia-lyase: CH06BL_35430, hutH (CH06BL_46400).
2) Urocanate => 4-Imidazolone-5-propanoate. 4-Imidazolone-5-propanoate <=> Urocanate + H2O (R02914, EC 4.2.1.49). Catalysed by urocanate hydratase: hutU (CH06BL_46430).
3) 4-Imidazolone-5-propanoate => N-Formimino-L-glutamate. 4-Imidazolone-5-propanoate + H2O <=> N-Formimino-L-glutamate (R02288, EC 3.5.2.7). Catalysed by imidazolonepropionase: hutI (CH06BL_46450).
4) N-Formimino-L-glutamate => N-Formyl-L-glutamate. Reaction R02286. No gene is listed for this step.
5) N-Formyl-L-glutamate => L-Glutamate. Reaction R00525. No gene is listed for this step.
  Alternative to steps 4-5: N-Formimino-L-glutamate => L-Glutamate. N-Formimino-L-glutamate + H2O <=> L-Glutamate + Formamide (R02285, EC 3.5.3.8). Catalysed by formiminoglutamase: hutG (CH06BL_30140), hutG (CH06BL_46440).

Further reactions:
  L-Histidine => Histamine. L-Histidine <=> Histamine + CO2 (R01167, EC 4.1.1.22). Catalysed by histidine decarboxylase: hdc (CH06BL_00090).

Modules complete in this genome:
  Histidine biosynthesis, PRPP => histidine (M00026)
  Histidine degradation, histidine => N-formiminoglutamate => glutamate (M00045)
